# beta-Alanine metabolism - Vibrio navarrensis
KEGG pathway vnv00410
Organism: Vibrio navarrensis (Prokaryotes > Bacteria > other Gammaproteobacteria > Vibrio)
Projected from a reference pathway through KEGG orthologs, so not all of it need apply to this organism.
Only part of this genome's gene assignments is listed here.
Class: Metabolism > Metabolism of other amino acids

Reactions
- Propenoyl-CoA <=> 3-Hydroxypropionyl-CoA. 3-Hydroxypropionyl-CoA <=> Propenoyl-CoA + H2O (R03045, EC 4.2.1.17). Catalysed by 3-hydroxyacyl-CoA dehydrogenase / enoyl-CoA hydratase / 3-hydroxybutyryl-CoA epimerase: fadJ (IF132_19780); 3-hydroxyacyl-CoA dehydrogenase / enoyl-CoA hydratase / 3-hydroxybutyryl-CoA epimerase / enoyl-CoA isomerase: fadB (IF132_15460).
- beta-Alanine => Pantothenate. ATP + (R)-Pantoate + beta-Alanine <=> AMP + Diphosphate + Pantothenate (R02473, EC 6.3.2.1). Catalysed by pantoate--beta-alanine ligase: panC (IF132_18420).
